TCA cycle in Alloalcanivorax dieselolei B5

Genome GCF_000300005.1 (Gammaproteobacteria); 14 of 16 orthologous groups present.

- GltA, Citrate synthase (COG0372; EC 2.3.3.16): B5T_RS07355 (WP_041716931.1, 270 aa), B5T_RS08265 (WP_014994036.1, 260 aa), B5T_RS11645 (WP_014994706.1, 380 aa), B5T_RS13285 (WP_014995024.1, 428 aa), B5T_RS15250 (WP_014995423.1, 395 aa)
- AcnA, Aconitase A (COG1048; EC 4.2.1.3): B5T_RS11640 (WP_014994705.1, 868 aa), B5T_RS16320 (WP_014995631.1, 914 aa)
- AcnB, Aconitase B (COG1049; EC 4.2.1.3): B5T_RS11845 (WP_014994742.1, 866 aa)
- Icd, Isocitrate dehydrogenase (COG0538; EC 1.1.1.42): B5T_RS09730 (WP_014994327.1, 420 aa)
- LeuB, Isocitrate dehydrogenase (COG0473; EC 1.1.1.42): B5T_RS03485 (WP_014993076.1, 337 aa), B5T_RS13040 (WP_014994977.1, 358 aa), B5T_RS18120 (WP_014995992.1, 402 aa)
- SucA, 2-oxoglutarate dehydrogenase complex, dehydrogenase (E1) component (COG0567; EC 1.2.4.2): B5T_RS13260 (WP_014995019.1, 945 aa)
- SucD, Succinyl-CoA synthetase, alpha subunit (COG0074; EC 6.2.1.5): B5T_RS13240 (WP_014995015.1, 291 aa)
- SucC, Succinyl-CoA synthetase, beta subunit (COG0045; EC 6.2.1.5): B5T_RS13245 (WP_014995016.1, 389 aa)
- SdhA, Succinate dehydrogenase, flavoprotein subunit (COG1053; EC 1.3.5.1): B5T_RS13270 (WP_014995021.1, 591 aa), B5T_RS20500 (WP_014996440.1, 577 aa)
- SdhB/FrdB, Succinate dehydrogenase, Fe-S protein subunit (COG0479; EC 1.3.5.1): B5T_RS13265 (WP_014995020.1, 238 aa)
- TtdA, Fumarate hydratase class I, N-terminal domain (COG1951; EC 4.2.1.2): B5T_RS12740 (WP_014994922.1, 508 aa)
- FumA, Fumarate hydratase class I, C-terminal domain (COG1838; EC 4.2.1.2): B5T_RS12740 (WP_014994922.1, 508 aa)
- FumC, Fumarase hydratase, class II (COG0114; EC 4.2.1.2): B5T_RS22075 (WP_014996752.1, 460 aa)
- Mdh, Malate dehydrogenase (COG0039; EC 1.1.1.37): B5T_RS12025 (WP_014994779.1, 326 aa)
Not found in this genome: IcdM (COG2838), AllD (COG2055)
